L-serine biosynthesis in Nipponia nippon

Class: Amino-acid biosynthesis. Proteins placed by automatic annotation (unreviewed entries).

Sub-pathway: L-serine from 3-phospho-D-glycerate
Step 1 of 3: phosphoglycerate dehydrogenase (EC 1.1.1.95). Genes: Y956_03468 (A0A091UWD2)
  (2R)-3-phosphoglycerate + NAD(+) = 3-phosphooxypyruvate + NADH + H(+) [RHEA:12641]
Step 2 of 3: phosphoserine transaminase (EC 2.6.1.52). Genes: Y956_14663 (A0A091VYW6)
  O-phospho-L-serine + 2-oxoglutarate = 3-phosphooxypyruvate + L-glutamate [RHEA:14329]
Step 3 of 3: phosphoserine phosphatase (EC 3.1.3.3). Genes: Y956_06478 (A0A091UKL6)
  O-phospho-D-serine + H2O = D-serine + phosphate [RHEA:24873]
  O-phospho-L-serine + H2O = L-serine + phosphate [RHEA:21208]
